A KEGG organism pathway
Organism: Guyparkeria halophila (Prokaryotes > Bacteria > other Gammaproteobacteria > Guyparkeria)
Derived from the reference map by orthology, which does not show that the pathway is active here.

Reactions
- 1D-myo-Inositol 3-phosphate => myo-Inositol. 1D-myo-Inositol 3-phosphate + H2O <=> myo-Inositol + Orthophosphate (R01187, EC 3.1.3.25). Catalysed by myo-inositol-1(or 4)-monophosphatase: GM160_00405, GM160_00520.
- Inositol 1-phosphate => myo-Inositol. Inositol 1-phosphate + H2O <=> myo-Inositol + Orthophosphate (R01185, EC 3.1.3.25). Catalysed by myo-inositol-1(or 4)-monophosphatase: GM160_00405, GM160_00520.
- Glycerone phosphate => D-Glyceraldehyde 3-phosphate. D-Glyceraldehyde 3-phosphate <=> Glycerone phosphate (R01015, EC 5.3.1.1). Catalysed by triosephosphate isomerase (TIM): GM160_04760.
- myo-Inositol 4-phosphate => myo-Inositol. myo-Inositol 4-phosphate + H2O <=> myo-Inositol + Orthophosphate (R01186, EC 3.1.3.25). Catalysed by myo-inositol-1(or 4)-monophosphatase: GM160_00405, GM160_00520.

This pathway is Inositol phosphate metabolism - Guyparkeria halophila.
KEGG pathway ghl00562
Class: Metabolism > Carbohydrate metabolism
